Organism: Propioniciclava coleopterorum HDW11, genome GCF_011393335.1 (Actinomycetota); 4 of 8 orthologous groups of one pathway present.

- PdxB, 4-phosphoerythronate dehydrogenase (COG1052; EC 1.1.1.290): G7070_RS11035 (WP_166233785.1, 333 aa)
- pdxA, 4-hydroxy-L-threonine phosphate dehydrogenase PdxA (COG1995; EC 1.1.1.262): G7070_RS03610 (WP_206079927.1, 345 aa)
- pdxK, Pyridoxal/pyridoxine/pyridoxamine kinase (COG2240; EC 2.7.1.35): G7070_RS15960 (WP_166234557.1, 284 aa)
- pdxH, Pyridoxine/pyridoxamine 5'-phosphate oxidase (COG0259; EC 1.4.3.5): G7070_RS07300 (WP_166233160.1, 210 aa)
Not found in this genome: dxs (COG1154), pdxJ (COG0854), SNZ1 (COG0214), SNZ2 (COG0311)

Pathway or system: Pyridoxal phosphate biosynthesis.
